Pathway: Inositol phosphate metabolism - Winogradskyella sp. PG-2
KEGG pathway win00562
Organism: Winogradskyella sp. PG-2 (Prokaryotes > Bacteria > Bacteroidota > Winogradskyella)
Derived from the reference map by orthology, which does not show that the pathway is active here.
Class: Metabolism > Carbohydrate metabolism

[Reactions]
Glycerone phosphate => D-Glyceraldehyde 3-phosphate. D-Glyceraldehyde 3-phosphate <=> Glycerone phosphate (R01015, EC 5.3.1.1). Catalysed by triosephosphate isomerase (TIM): WPG_0417.
Phytic acid => D-myo-Inositol 1,2,4,5,6-pentakisphosphate. Phytic acid + H2O <=> D-myo-Inositol 1,2,4,5,6-pentakisphosphate + Orthophosphate (R03371, EC 3.1.3.8). Catalysed by 3-phytase: WPG_1627.
